Polypeptide chain elongation in Lunatimonas lonarensis

Class: Protein biosynthesis. Proteins placed by automatic annotation (unreviewed entries).

Other members. Genes: efp (ADIS_2378, R7ZT09)
